A KEGG organism pathway
Organism: Herbaspirillum rubrisubalbicans (Prokaryotes > Bacteria > Betaproteobacteria > Herbaspirillum)
The steps and any description are KEGG's general ones. This genome's genes are matched to them by orthology.

Reactions
Glycolipid 4 => Glycolipid 5. UDP-alpha-D-galactofuranose + Glycolipid 4 <=> UDP + Glycolipid 5 (R12080, EC 2.4.1.288). Catalysed by galactofuranosylgalactofuranosylrhamnosyl-N-acetylglucosaminyl-diphospho-decaprenol beta-1,5/1,6-galactofuranosyltransferase: Hrubri_4144.

Name of this pathway: Arabinogalactan biosynthesis - Mycobacterium - Herbaspirillum rubrisubalbicans
KEGG pathway hrb00572
Class: Metabolism > Glycan biosynthesis and metabolism

Just like lipoarabinomannan (map00571), arabinogalactan (AG) is a major heteropolysaccharide found on the mycobacterium cell wall. AG consists of a linear galactan chain of galactofuranosyl (Galf) residues covalently connected to peptidoglycan (PG), with branches of three similar arabinan chains comprising arabinofuranosyl (Araf) residues. The non-reducing ends of arabinans are often covalently attached to the long fatty acids of mycolic acids. Thus, the covalently linked network of PG and mycolylated AG, termed the mycolyl-arabinogalactan-peptidoglycan (mAGP) complex, forms an exceptionally robust cell wall and provides a permeability barrier to antibiotics.
